Pathway: Base excision repair - Mycobacterium ostraviense
KEGG pathway mot03410
Organism: Mycobacterium ostraviense (Prokaryotes > Bacteria > Actinomycetota > Mycobacterium)
Projected from a reference pathway through KEGG orthologs, so not all of it need apply to this organism.
Only part of this genome's gene assignments is listed here.
Class: Genetic Information Processing > Replication and repair

Base excision repair (BER) is the predominant DNA damage repair pathway for the processing of small base lesions, derived from oxidation and alkylation damages. BER is normally defined as DNA repair initiated by lesion-specific DNA glycosylases and completed by either of the two sub-pathways: short-patch BER where only one nucleotide is replaced and long-patch BER where 2-13 nucleotides are replaced. Each sub-pathway of BER relies on the formation of protein complexes that assemble at the site of the DNA lesion and facilitate repair in a coordinated fashion. This process of complex formation appears to provide an increase in specificity and efficiency to the BER pathway, thereby facilitating the maintenance of genome integrity by preventing the accumulation of highly toxic repair intermediates.

## Genes
  xth (LTS72_22295): exodeoxyribonuclease III [K01142; EC 3.1.11.2]
  tag (LTS72_04180): DNA-3-methyladenine glycosylase I [K01246; EC 3.2.2.20]
  ligA (LTS72_16665): DNA ligase (NAD+) [K01972; EC 6.5.1.2]
  polA (LTS72_12125): DNA polymerase I [K02335; EC 2.7.7.7]
  LTS72_16445: uracil-DNA glycosylase [K03648; EC 3.2.2.27]
  nth (LTS72_27230): endonuclease III [K10773; EC 3.2.2.-, 4.2.99.18]
